Taurine and hypotaurine metabolism - Staphylococcus hsinchuensis
KEGG pathway shsi00430
Organism: Staphylococcus hsinchuensis (Prokaryotes > Bacteria > Bacilli > Staphylococcus)
The steps and any description are KEGG's general ones. This genome's genes are matched to them by orthology.
Only part of this genome's gene assignments is listed here.
Class: Metabolism > Metabolism of other amino acids

## Reactions
  Acetyl-CoA <=> Acetyl phosphate. Acetyl-CoA + Orthophosphate <=> CoA + Acetyl phosphate (R00230, EC 2.3.1.8). Catalysed by phosphate acetyltransferase: pta (QQM35_04665).
  L-Glutamate => 2-Oxoglutarate. L-Glutamate + NAD+ + H2O <=> 2-Oxoglutarate + Ammonia + NADH + H+ (R00243, EC 1.4.1.2). Catalysed by glutamate dehydrogenase: QQM35_06235.
  L-Alanine <=> Pyruvate. L-Alanine + NAD+ + H2O <=> Pyruvate + Ammonia + NADH + H+ (R00396, EC 1.4.1.1). Catalysed by alanine dehydrogenase: ald (QQM35_09665).

## Modules complete in this genome
  Phosphate acetyltransferase-acetate kinase pathway, acetyl-CoA => acetate (M00579)
